alpha-Linolenic acid metabolism - Platalea leucorodia (Eurasian spoonbill)
KEGG pathway plec00592
Organism: Platalea leucorodia (Eurasian spoonbill) (Eukaryotes > Animals > Birds > Pelecaniformes)
The steps and any description are KEGG's general ones. This genome's genes are matched to them by orthology.
Only part of this genome's gene assignments is listed here.
Class: Metabolism > Lipid metabolism

Reactions
- OPC8-CoA => trans-2-Enoyl-OPC8-CoA. OPC8-CoA + FAD <=> trans-2-Enoyl-OPC8-CoA + FADH2 (R07888, EC 1.3.3.6). Catalysed by acyl-CoA oxidase: ACOX3 (309592410), ACOX1 (309597328).
- OPC6-CoA => trans-2-Enoyl-OPC6-CoA. OPC6-CoA + FAD <=> trans-2-Enoyl-OPC6-CoA + FADH2 (R07892, EC 1.3.3.6). Catalysed by acyl-CoA oxidase: ACOX3, ACOX1.
- OPC4-CoA => trans-2-Enoyl-OPC4-CoA. OPC4-CoA + FAD <=> trans-2-Enoyl-OPC4-CoA + FADH2 (R07896, EC 1.3.3.6). Catalysed by acyl-CoA oxidase: ACOX3, ACOX1.
- Phosphatidylcholine => (9Z,12Z,15Z)-Octadecatrienoic acid. Phosphatidylcholine + H2O <=> 1-Acyl-sn-glycero-3-phosphocholine + (9Z,12Z,15Z)-Octadecatrienoic acid (R07859, EC 3.1.1.4). Catalysed by secretory phospholipase A2: PLA2G12B (309590137), PLA2G10 (309590845), PLA2G12A (309592420), PLA2G3 (309596510), PLA2G1B (309596800), LOC309598347 (309598347), LOC309602767 (309602767); phospholipase B1, membrane-associated: PLB1 (309588290); cytosolic phospholipase A2: PLA2G4A (309590703), LOC309593038 (309593038), LOC309593326 (309593326), LOC309593327 (309593327), PLA2G4F (309593498), LOC309593499 (309593499), LOC309593800 (309593800), LOC309593801 (309593801), LOC309593802 (309593802), LOC309593803 (309593803); calcium-independent phospholipase A2: PLA2G6 (309588686).
